MapMan bin: Carbohydrate metabolism > nucleotide sugar biosynthesis > GDP-D-mannose biosynthesis > GDP-D-mannose pyrophosphorylase (VTC1)
Species: Capsicum annuum
Database: MapMan bin assignment (PLAZA 5.0)
Identifier: 3.13.1.1
Parent bin: Carbohydrate metabolism > nucleotide sugar biosynthesis > GDP-D-mannose biosynthesis

Genes assigned to this bin (2):
- CAN.G554.10
- CAN.G115.4
